Molybdopterin biosynthesis in Akkermansia muciniphila ATCC BAA-835

Genome GCF_000020225.1 (Verrucomicrobiota); 1 of 12 orthologous groups present.

- ThiF, Molybdopterin biosynthesis adenylyltransferase (COG0476; EC 2.7.7.80): AMUC_RS02860 (WP_012419575.1, 259 aa)
Not found in this genome: ModA (COG0725), ModB (COG4149), ModC (COG4148), MoaA (COG2896), MoaC (COG0315), MoaE (COG0314), MoaD (COG1977), MobA (COG0746), MobB (COG1763), MoeA (COG0303), MoaB (COG0521)
